Organism: Yoonia vestfoldensis. Proteins placed by automatic annotation (unreviewed entries).

Sub-pathway: CDP-diacylglycerol from sn-glycerol 3-phosphate
Step 1 of 3: glycerol-3-phosphate 1-O-acyltransferase (EC 2.3.1.15). Genes: plsB (LOKVESSMR4R_02787, A0A1Y0EFF2)
  sn-glycerol 3-phosphate + an acyl-CoA = a 1-acyl-sn-glycero-3-phosphate + CoA [RHEA:15325]
Step 3 of 3: phosphatidate cytidylyltransferase (EC 2.7.7.41). Genes: cdsA (LOKVESSMR4R_01402, A0A1Y0EBJ1)
  a 1,2-diacyl-sn-glycero-3-phosphate + CTP + H(+) = a CDP-1,2-diacyl-sn-glycerol + diphosphate [RHEA:16229]

Pathway: CDP-diacylglycerol biosynthesis (phospholipid metabolism) in Yoonia vestfoldensis.
